Organism: Marivibrio halodurans. Proteins placed by automatic annotation (unreviewed entries).

Sub-pathway: N-formimidoyl-L-glutamate from L-histidine
Step 1 of 3: histidine ammonia-lyase (EC 4.3.1.3). Genes: hutH (KAJ83_06825, A0A8J7RY47)
  L-histidine = trans-urocanate + NH4(+) [RHEA:21232]
Step 2 of 3: urocanate hydratase (EC 4.2.1.49). Genes: hutU (KAJ83_06820, A0A8J7V3D4)
  4-imidazolone-5-propanoate = trans-urocanate + H2O [RHEA:13101]
Step 3 of 3: imidazolonepropionase (EC 3.5.2.7). Genes: hutI (KAJ83_12165, A0A8J7SNM5)
  4-imidazolone-5-propanoate + H2O = N-formimidoyl-L-glutamate [RHEA:23660]

Pathway: L-histidine degradation into L-glutamate (amino-acid degradation) in Marivibrio halodurans.
